Organism: Cyanidioschyzon merolae

Inferred computationally, by protein orthology, from the curated rice pathway; names of forms and residue numbers follow that pathway's proteins.

Steps in order:

Reaction 1: Conversion of F6P to M6P
Inputs: Fru(6)P
Outputs: Man6P
Location: cytosol
Catalysed by: CYME_CMQ359C, mannose-6-phosphate isomerase activity (EC 5.3.1.8)
Where:
  Fru(6)P = beta-D-fructofuranose 6-phosphate(2-)
  Man6P = D-mannopyranose 6-phosphate(2-)
Follows, from another pathway: Conversion of G6P to F6P
Leads to: step 2

Reaction 2: Conversion of M6P to M1P
Inputs: Man6P
Outputs: alpha-D-mannose 1-phosphate
Location: cytosol
Catalysed by: CYME_CMT314C, phosphomannomutase activity (EC 5.4.2.8)
Leads on, in another pathway, to: Conversion of M1P to GDP-mannose

Members (2): CYME_CMQ359C, CYME_CMT314C

These steps make up the pathway: GDP-mannose metabolism
Plant Reactome R-CME-1119628

Parent pathway: Carbohydrate metabolism